# Tp57577_TGAC_v2_gene6752 targets

Organism: Trifolium pratense
Source: PlantRegMap
Method: promoter motif matches that lie in conserved elements or pass the FunTFBS conservation filter

Targets with a functional binding site (FunTFBS) (25):
Tp57577_TGAC_v2_gene19925, Tp57577_TGAC_v2_gene38923, Tp57577_TGAC_v2_gene17937, Tp57577_TGAC_v2_gene12514, Tp57577_TGAC_v2_gene35250, Tp57577_TGAC_v2_gene38677, Tp57577_TGAC_v2_gene32642, Tp57577_TGAC_v2_gene36637, Tp57577_TGAC_v2_gene29764, Tp57577_TGAC_v2_gene20015, Tp57577_TGAC_v2_gene25450, Tp57577_TGAC_v2_gene25918, Tp57577_TGAC_v2_gene3565, Tp57577_TGAC_v2_gene35662, Tp57577_TGAC_v2_gene8711, Tp57577_TGAC_v2_gene16666, Tp57577_TGAC_v2_gene21341, Tp57577_TGAC_v2_gene6168, Tp57577_TGAC_v2_gene34886, Tp57577_TGAC_v2_gene16640, Tp57577_TGAC_v2_gene34336, Tp57577_TGAC_v2_gene4644, Tp57577_TGAC_v2_gene16253, Tp57577_TGAC_v2_gene15483, Tp57577_TGAC_v2_gene38293

Targets with a motif in a conserved element (70):
Tp57577_TGAC_v2_gene36530 Tp57577_TGAC_v2_gene24830 Tp57577_TGAC_v2_gene7782 Tp57577_TGAC_v2_gene17354 Tp57577_TGAC_v2_gene28140 Tp57577_TGAC_v2_gene3608 Tp57577_TGAC_v2_gene5579 Tp57577_TGAC_v2_gene2897 Tp57577_TGAC_v2_gene3887 Tp57577_TGAC_v2_gene23345 Tp57577_TGAC_v2_gene38943 Tp57577_TGAC_v2_gene37153 Tp57577_TGAC_v2_gene11020 Tp57577_TGAC_v2_gene23233 Tp57577_TGAC_v2_gene11257 Tp57577_TGAC_v2_gene4454 Tp57577_TGAC_v2_gene37172 Tp57577_TGAC_v2_gene17825 Tp57577_TGAC_v2_gene12820 Tp57577_TGAC_v2_gene24175 Tp57577_TGAC_v2_gene34976 Tp57577_TGAC_v2_gene24843 Tp57577_TGAC_v2_gene4493 Tp57577_TGAC_v2_gene12986 Tp57577_TGAC_v2_gene34755
Tp57577_TGAC_v2_gene35513 Tp57577_TGAC_v2_gene6620 Tp57577_TGAC_v2_gene37510 Tp57577_TGAC_v2_gene31485 Tp57577_TGAC_v2_gene37271 Tp57577_TGAC_v2_gene34589 Tp57577_TGAC_v2_gene24042 Tp57577_TGAC_v2_gene5253 Tp57577_TGAC_v2_gene15496 Tp57577_TGAC_v2_gene12495 Tp57577_TGAC_v2_gene5022 Tp57577_TGAC_v2_gene14494 Tp57577_TGAC_v2_gene16019 Tp57577_TGAC_v2_gene35793 Tp57577_TGAC_v2_gene38189 Tp57577_TGAC_v2_gene28249 Tp57577_TGAC_v2_gene15096 Tp57577_TGAC_v2_gene17696 Tp57577_TGAC_v2_gene6610 Tp57577_TGAC_v2_gene7988 Tp57577_TGAC_v2_gene2076 Tp57577_TGAC_v2_gene34006 Tp57577_TGAC_v2_gene37606 Tp57577_TGAC_v2_gene36825 Tp57577_TGAC_v2_gene31500
Tp57577_TGAC_v2_gene33335 Tp57577_TGAC_v2_gene13382 Tp57577_TGAC_v2_gene33825 Tp57577_TGAC_v2_gene23054 Tp57577_TGAC_v2_gene21288 Tp57577_TGAC_v2_gene14627 Tp57577_TGAC_v2_gene31134 Tp57577_TGAC_v2_gene9029 Tp57577_TGAC_v2_gene8278 Tp57577_TGAC_v2_gene3526 Tp57577_TGAC_v2_gene14370 Tp57577_TGAC_v2_gene4780 Tp57577_TGAC_v2_gene24172 Tp57577_TGAC_v2_gene13479 Tp57577_TGAC_v2_gene21301 Tp57577_TGAC_v2_gene17938 Tp57577_TGAC_v2_gene9553 Tp57577_TGAC_v2_gene32733 Tp57577_TGAC_v2_gene1310 Tp57577_TGAC_v2_gene10935
